MapMan bin: Protein modification > phosphorylation > CAMK protein kinase superfamily > protein kinase (GRIK)
Species: Chenopodium quinoa
Database: MapMan bin assignment (MapMan store resource 546)
Identifier: 18.4.5.9
Parent bin: Protein modification > phosphorylation > CAMK protein kinase superfamily

Genes assigned to this bin (2):
- aur62009881-ra
- aur62001489-ra
